EMBL GEMs Rubrimonas cliftonensis DSM 15345: Anaplerotic Reactions
Organism: Rubrimonas cliftonensis DSM 15345
6 reactions and 7 genes.
The model file names no subsystems; reactions are grouped by the subsystem or pathway that their identifiers have in BiGG, VMH, KEGG or MetaCyc, so a group may be only a fragment of its pathway.

1. Malate synthase (MALS), EC 2.3.3.9
   Acetyl-CoA + Glyoxylate + H2O → CoA + H+ + L-Malate  (cytosol)
   Genes: WP_093248111.1

2. Malic enzyme (NADP) (ME2), EC 1.1.1.40
   L-Malate + NADP+ → CO2 + NADPH + Pyruvate  (cytosol)
   Genes: WP_093248544.1

3. Inorganic diphosphatase (PPA), EC 3.6.1.1
   H2O + Diphosphate → H+ + 2 Phosphate  (cytosol)
   Genes: WP_093247618.1 or WP_093248364.1 or WP_093250058.1

4. Inorganic triphosphatase (PPA2), EC 3.6.1.25
   H2O + Inorganic triphosphate → H+ + Phosphate + Diphosphate  (cytosol)
   Genes: WP_093247618.1 or WP_093248364.1

5. Phosphoenolpyruvate carboxylase (PPC), EC 4.1.1.31
   CO2 + H2O + Phosphoenolpyruvate → H+ + Oxaloacetate + Phosphate  (cytosol)
   Genes: WP_093255934.1

6. Phosphoenolpyruvate carboxykinase (PPCK), EC 4.1.1.49
   ATP + Oxaloacetate → ADP + CO2 + Phosphoenolpyruvate  (cytosol)
   Genes: WP_093247660.1